Glycolysis in Hymenobacter roseosalivarius DSM 11622

Class: Carbohydrate degradation. Proteins placed by automatic annotation (unreviewed entries).

Sub-pathway: D-glyceraldehyde 3-phosphate and glycerone phosphate from D-glucose
Step 2 of 4: glucose-6-phosphate isomerase (EC 5.3.1.9). Genes: tal (SAMN00120144_1323, A0A1W1W4M7)
  alpha-D-glucose 6-phosphate = beta-D-fructose 6-phosphate [RHEA:11816]
Step 3 of 4: 6-phosphofructokinase (EC 2.7.1.11). Genes: pfkA (SAMN00120144_3426, A0A1W1VYY9)
  beta-D-fructose 6-phosphate + ATP = beta-D-fructose 1,6-bisphosphate + ADP + H(+) [RHEA:16109]
Step 4 of 4: fructose-bisphosphate aldolase (EC 4.1.2.13). Genes: SAMN00120144_1328 (A0A1W1W638)
  beta-D-fructose 1,6-bisphosphate = D-glyceraldehyde 3-phosphate + dihydroxyacetone phosphate [RHEA:14729]

Sub-pathway: D-glyceraldehyde 3-phosphate from glycerone phosphate
Step 1 of 1: triose-phosphate isomerase (EC 5.3.1.1). Genes: tpiA (SAMN00120144_1486, A0A1W1V1E3)
  D-glyceraldehyde 3-phosphate = dihydroxyacetone phosphate [RHEA:18585]

Sub-pathway: pyruvate from D-glyceraldehyde 3-phosphate
Step 2 of 5: phosphoglycerate kinase (EC 2.7.2.3). Genes: pgk (SAMN00120144_2504, A0A1W1VFB5)
  (2R)-3-phosphoglycerate + ATP = (2R)-3-phospho-glyceroyl phosphate + ADP [RHEA:14801]
Step 3 of 5: phosphoglycerate mutase (2,3-diphosphoglycerate-dependent) (EC 5.4.2.11); phosphoglycerate mutase (2,3-diphosphoglycerate-independent) (EC 5.4.2.12). Genes: gpmI (SAMN00120144_0797, A0A1W1USC5)
  (2R)-2-phosphoglycerate = (2R)-3-phosphoglycerate [RHEA:15901]
Step 4 of 5: phosphopyruvate hydratase (EC 4.2.1.11). Genes: eno (SAMN00120144_2747, A0A1W1VST8)
  (2R)-2-phosphoglycerate = phosphoenolpyruvate + H2O [RHEA:10164]
Step 5 of 5: pyruvate kinase (EC 2.7.1.40). Genes: SAMN00120144_0883 (A0A1W1V7D7)
  pyruvate + ATP = phosphoenolpyruvate + ADP + H(+) [RHEA:18157]
